Organism: Enterobacter genomosp. O. Proteins placed by automatic annotation (unreviewed entries).

Sub-pathway: GMP from guanine
Step 1 of 1: hypoxanthine phosphoribosyltransferase (EC 2.4.2.8); xanthine phosphoribosyltransferase (EC 2.4.2.22). Genes: gpt (AWI28_10865, A0A0X4EV33)
  IMP + diphosphate = hypoxanthine + 5-phospho-alpha-D-ribose 1-diphosphate [RHEA:17973]
  GMP + diphosphate = guanine + 5-phospho-alpha-D-ribose 1-diphosphate [RHEA:25424]
  XMP + diphosphate = xanthine + 5-phospho-alpha-D-ribose 1-diphosphate [RHEA:10800]

Not placed at a step:
Member: inosine kinase (EC 2.7.1.73). Genes: gsk (AWI28_14420, A0A0X4EQG7)
  inosine + ATP = IMP + ADP + H(+) [RHEA:21140]
  guanosine + ATP = GMP + ADP + H(+) [RHEA:27710]

Pathway: GMP biosynthesis via salvage pathway (purine metabolism) in Enterobacter genomosp. O.
